IMP biosynthesis via de novo pathway in Alterirhizorhabdus solaris

Class: Purine metabolism. Proteins placed by automatic annotation (unreviewed entries).

Sub-pathway: IMP from 5-formamido-1-(5-phospho-D-ribosyl)imidazole-4-carboxamide
Step 1 of 1: IMP cyclohydrolase (EC 3.5.4.10); phosphoribosylaminoimidazolecarboxamide formyltransferase (EC 2.1.2.3). Genes: purH (FOY91_15040, A0A558QYR7)
  IMP + H2O = 5-formamido-1-(5-phospho-D-ribosyl)imidazole-4-carboxamide [RHEA:18445]
  (6R)-10-formyltetrahydrofolate + 5-amino-1-(5-phospho-beta-D-ribosyl)imidazole-4-carboxamide = 5-formamido-1-(5-phospho-D-ribosyl)imidazole-4-carboxamide + (6S)-5,6,7,8-tetrahydrofolate [RHEA:22192]

Sub-pathway: N(1)-(5-phospho-D-ribosyl)glycinamide from 5-phospho-alpha-D-ribose 1-diphosphate
Step 1 of 2: amidophosphoribosyltransferase (EC 2.4.2.14). Genes: purF (FOY91_04680, A0A558RAD8)
  5-phospho-beta-D-ribosylamine + L-glutamate + diphosphate = 5-phospho-alpha-D-ribose 1-diphosphate + L-glutamine + H2O [RHEA:14905]
Step 2 of 2: phosphoribosylamine--glycine ligase (EC 6.3.4.13). Genes: purD (FOY91_04715, A0A558RAC1)
  5-phospho-beta-D-ribosylamine + glycine + ATP = N(1)-(5-phospho-beta-D-ribosyl)glycinamide + ADP + phosphate + H(+) [RHEA:17453]

Sub-pathway: N(2)-formyl-N(1)-(5-phospho-D-ribosyl)glycinamide from N(1)-(5-phospho-D-ribosyl)glycinamide (10-formyl THF route)
Step 1 of 1: phosphoribosylglycinamide formyltransferase 1 (EC 2.1.2.2). Genes: purN (FOY91_13455, A0A558R0E0)
  N(1)-(5-phospho-beta-D-ribosyl)glycinamide + (6R)-10-formyltetrahydrofolate = N(2)-formyl-N(1)-(5-phospho-beta-D-ribosyl)glycinamide + (6S)-5,6,7,8-tetrahydrofolate + H(+) [RHEA:15053]

Sub-pathway: 5-amino-1-(5-phospho-D-ribosyl)imidazole from N(2)-formyl-N(1)-(5-phospho-D-ribosyl)glycinamide
Step 1 of 2: phosphoribosylformylglycinamidine synthase (EC 6.3.5.3). Genes: purL (FOY91_14590, A0A558QZ49), purS (FOY91_12600, A0A558R1N0)
  N(2)-formyl-N(1)-(5-phospho-beta-D-ribosyl)glycinamide + L-glutamine + ATP + H2O = 2-formamido-N(1)-(5-O-phospho-beta-D-ribosyl)acetamidine + L-glutamate + ADP + phosphate + H(+) [RHEA:17129]
Step 1 of 2: phosphoribosylformylglycinamidine synthase (EC 6.3.5.3); glutaminase (EC 3.5.1.2). Genes: purQ (FOY91_12605, A0A558R1M8)
  N(2)-formyl-N(1)-(5-phospho-beta-D-ribosyl)glycinamide + L-glutamine + ATP + H2O = 2-formamido-N(1)-(5-O-phospho-beta-D-ribosyl)acetamidine + L-glutamate + ADP + phosphate + H(+) [RHEA:17129]
  L-glutamine + H2O = L-glutamate + NH4(+) [RHEA:15889]
Step 2 of 2: phosphoribosylformylglycinamidine cyclo-ligase (EC 6.3.3.1). Genes: purM (FOY91_13450, A0A558R0C5)
  2-formamido-N(1)-(5-O-phospho-beta-D-ribosyl)acetamidine + ATP = 5-amino-1-(5-phospho-beta-D-ribosyl)imidazole + ADP + phosphate + H(+) [RHEA:23032]

Sub-pathway: 5-amino-1-(5-phospho-D-ribosyl)imidazole-4-carboxylate from 5-amino-1-(5-phospho-D-ribosyl)imidazole (N5-CAIR route)
Step 1 of 2: 5-(carboxyamino)imidazole ribonucleotide synthase (EC 6.3.4.18). Genes: purK (FOY91_20380, A0A558QS48)
  5-amino-1-(5-phospho-beta-D-ribosyl)imidazole + hydrogencarbonate + ATP = 5-carboxyamino-1-(5-phospho-D-ribosyl)imidazole + ADP + phosphate + 2 H(+) [RHEA:19317]
Step 2 of 2: 5-(carboxyamino)imidazole ribonucleotide mutase (EC 5.4.99.18). Genes: purE (FOY91_20375, A0A558QS57)
  5-carboxyamino-1-(5-phospho-D-ribosyl)imidazole + H(+) = 5-amino-1-(5-phospho-D-ribosyl)imidazole-4-carboxylate [RHEA:13193]

Sub-pathway: 5-amino-1-(5-phospho-D-ribosyl)imidazole-4-carboxamide from 5-amino-1-(5-phospho-D-ribosyl)imidazole-4-carboxylate
Step 1 of 2: phosphoribosylaminoimidazolesuccinocarboxamide synthase (EC 6.3.2.6). Genes: purC (FOY91_12580, A0A558R1M7)
  5-amino-1-(5-phospho-D-ribosyl)imidazole-4-carboxylate + L-aspartate + ATP = (2S)-2-[5-amino-1-(5-phospho-beta-D-ribosyl)imidazole-4-carboxamido]succinate + ADP + phosphate + 2 H(+) [RHEA:22628]
Step 2 of 2: adenylosuccinate lyase (EC 4.3.2.2). Genes: FOY91_01525 (A0A558RDE1)
  N(6)-(1,2-dicarboxyethyl)-AMP = fumarate + AMP [RHEA:16853]
  (2S)-2-[5-amino-1-(5-phospho-beta-D-ribosyl)imidazole-4-carboxamido]succinate = 5-amino-1-(5-phospho-beta-D-ribosyl)imidazole-4-carboxamide + fumarate [RHEA:23920]

Sub-pathway: formate from 10-formyl-5,6,7,8-tetrahydrofolate
Step 1 of 1: formyltetrahydrofolate deformylase (EC 3.5.1.10). Genes: purU (FOY91_18470, A0A558QUG6)
  (6R)-10-formyltetrahydrofolate + H2O = (6S)-5,6,7,8-tetrahydrofolate + formate + H(+) [RHEA:19833]
